A KEGG organism pathway
Organism: Kitasatospora albolonga (Prokaryotes > Bacteria > Actinomycetota > Kitasatospora)
Projected from a reference pathway through KEGG orthologs, so not all of it need apply to this organism.

Reaction sequence 1 (genes listed for only part of it):
(1) D-Glucose 1-phosphate => dTDP-glucose. dTTP + D-Glucose 1-phosphate <=> Diphosphate + dTDP-glucose (R02328, EC 2.7.7.24). Catalysed by glucose-1-phosphate thymidylyltransferase: B7C62_31180.
(2) dTDP-glucose => dTDP-4-oxo-6-deoxy-D-glucose. dTDP-glucose <=> dTDP-4-oxo-6-deoxy-D-glucose + H2O (R06513, EC 4.2.1.46). Catalysed by dTDP-glucose 4,6-dehydratase: B7C62_31185.
(3) dTDP-4-oxo-6-deoxy-D-glucose => dTDP-4-dehydro-beta-L-rhamnose. Reaction R06514. No gene is listed for this step.
(4) dTDP-4-dehydro-beta-L-rhamnose => dTDP-L-rhamnose. Reaction R02777. No gene is listed for this step.

Further reactions:
* D-Glucose 1-phosphate <=> D-Glucose 6-phosphate (R08639, EC 5.4.2.2). Catalysed by phosphoglucomutase: B7C62_00880.
* D-Glucose 6-phosphate <=> 1D-myo-Inositol 3-phosphate (R07324, EC 5.5.1.4). Catalysed by myo-inositol-1-phosphate synthase: B7C62_17360, B7C62_31935.
* 1D-myo-Inositol 3-phosphate => myo-Inositol. 1D-myo-Inositol 3-phosphate + H2O <=> myo-Inositol + Orthophosphate (R01187, EC 3.1.3.25). Catalysed by myo-inositol-1(or 4)-monophosphatase: B7C62_28695.
* myo-Inositol => 2,4,6/3,5-Pentahydroxycyclohexanone. myo-Inositol + NAD+ <=> 2,4,6/3,5-Pentahydroxycyclohexanone + NADH + H+ (R01183, EC 1.1.1.18). Catalysed by myo-inositol 2-dehydrogenase / D-chiro-inositol 1-dehydrogenase: B7C62_30740.
* D-Glucose => D-Glucose 6-phosphate. ATP + D-Glucose <=> ADP + D-Glucose 6-phosphate (R00299, EC 2.7.1.2). Catalysed by glucokinase: B7C62_01800, B7C62_07420, B7C62_19610, B7C62_30765.

Name of this pathway: Streptomycin biosynthesis - Kitasatospora albolonga
KEGG pathway kab00521
Class: Metabolism > Biosynthesis of other secondary metabolites
